# Glycosylphosphatidylinositol (GPI)-anchor biosynthesis - Chelonia mydas (green sea turtle)
KEGG pathway cmy00563
Organism: Chelonia mydas (green sea turtle) (Eukaryotes > Animals > Reptiles > Testudines)
Genes are placed on KEGG's reference pathway by orthology. The organism may not use every step.
Class: Metabolism > Glycan biosynthesis and metabolism

GPI-anchor remodeling (module M00983, complete in this genome)
(1) C22970 => C22971. C22970 + H2O <=> C22971 + Hexadecanoic acid (R13398, EC 3.-.-.-). Catalysed by GPI inositol-deacylase: PGAP1 (102934300).
(2) C22971 => C22963. C22971 + H2O <=> C22963 + Ethanolamine phosphate (R13399, EC 3.1.-.-). Catalysed by ethanolamine phosphate phosphodiesterase: MPPE1 (102932662).
(3) C22963 => C22964. C22963 + H2O <=> C22964 + Unsaturated fatty acid (R13394, EC 3.1.1.-). Catalysed by post-GPI attachment to proteins factor 3: PGAP3 (102947010).
(4) C22964 => C22965. C22964 + Stearoyl-CoA <=> C22965 + CoA (R13396, EC 2.3.1.-). Catalysed by post-GPI attachment to proteins factor 2: PGAP2 (102936913).

GPI-anchor biosynthesis, core oligosaccharide (module M00065, partly present)
(1) 1-Phosphatidyl-D-myo-inositol => (GlcNAc)1 (Ino-P)1. UDP-N-acetyl-D-glucosamine + 1-Phosphatidyl-D-myo-inositol <=> UDP + G00143 (R05916, EC 2.4.1.198). Catalysed by phosphatidylinositol N-acetylglucosaminyltransferase subunit A: PIGA (102939401); phosphatidylinositol N-acetylglucosaminyltransferase subunit H: PIGH (102947350); phosphatidylinositol N-acetylglucosaminyltransferase subunit C: PIGC (102937270); phosphatidylinositol N-acetylglucosaminyltransferase subunit Q: PIGQ (102938735); phosphatidylinositol N-acetylglucosaminyltransferase subunit P: PIGP (102944779); dolichol phosphate-mannose biosynthesis regulatory protein: DPM2 (102932421).
(2) (GlcNAc)1 (Ino-P)1 => (GlcN)1 (Ino-P)1. G00143 + H2O <=> G00144 + Acetate (R05917, EC 3.5.1.89). Catalysed by N-acetylglucosaminylphosphatidylinositol deacetylase: PIGL (102936569).
(3) (GlcN)1 (Ino-P)1 => (GlcN)1 (Ino(acyl)-P)1. G00144 + Palmitoyl-CoA <=> G00145 + CoA (R05918, EC 2.3.-.-). Catalysed by glucosaminylphosphatidylinositol acyltransferase: PIGW (102929385).
(4) (GlcN)1 (Ino(acyl)-P)1 => (GlcN)1 (Ino(acyl)-P)1 (Man)1. Dolichyl phosphate D-mannose + G00145 <=> Dolichyl phosphate + G00146 (R05919, EC 2.4.1.-). Catalysed by GPI mannosyltransferase 1 subunit M: PIGM (102939281); GPI mannosyltransferase 1 subunit X: PIGX (102942889).
(5) (GlcN)1 (Ino(acyl)-P)1 (Man)1 <=> (GlcN)1 (Ino(acyl)-P)1 (Man)2. G00146 + Dolichyl phosphate D-mannose <=> G13128 + Dolichyl phosphate (R12350, EC 2.4.1.-). Catalysed by GPI mannosyltransferase 2: PIGV (102942914).
(6) (GlcN)1 (Ino(acyl)-P)1 (Man)2 <=> (GlcN)1 (Ino(acyl)-P)1 (Man)2 (EtN)1 (P)1. G13128 + Phosphatidylethanolamine <=> G00148 + 1,2-Diacyl-sn-glycerol (R12351, EC 2.7.-.-). Catalysed by GPI ethanolamine phosphate transferase 1: PIGN (102933814).
(7) (GlcN)1 (Ino(acyl)-P)1 (Man)2 (EtN)1 (P)1 => (GlcN)1 (Ino(acyl)-P)1 (Man)3 (EtN)1 (P)1. Dolichyl phosphate D-mannose + G00148 <=> Dolichyl phosphate + G00149 (R05922, EC 2.4.1.-). Catalysed by GPI mannosyltransferase 3: PIGB (102929308).
(8) (GlcN)1 (Ino(acyl)-P)1 (Man)3 (EtN)1 (P)1 => (GlcN)1 (Ino(acyl)-P)1 (Man)3 (EtN)2 (P)2. Phosphatidylethanolamine + G00149 <=> 1,2-Diacyl-sn-glycerol + G13044 (R08107, EC 2.7.-.-). Catalysed by GPI ethanolamine phosphate transferase 2/3 subunit F: PIGF (102935461); GPI ethanolamine phosphate transferase 3 subunit O: PIGO (102945477).
(9) (GlcN)1 (Ino(acyl)-P)1 (Man)3 (EtN)2 (P)2 => (GlcN)1 (Ino(acyl)-P)1 (Man)3 (EtN)3 (P)3. Phosphatidylethanolamine + G13044 <=> 1,2-Diacyl-sn-glycerol + G13152 (R12702, EC 2.7.-.-). Catalysed by GPI ethanolamine phosphate transferase 2/3 subunit F: PIGF; ethanolamine phosphate transferase 2 subunit G: PIGG (102944125).

Further reactions
(GlcN)1 (Ino-P)1 => 6-(alpha-D-glucosaminyl)-1D-myo-inositol. G00144 + H2O <=> 6-(alpha-D-glucosaminyl)-1D-myo-inositol + Phosphatidate (R06623, EC 3.1.4.50). Catalysed by glycosylphosphatidylinositol phospholipase D: GPLD1 (102944962).
Dolichyl phosphate D-mannose + (GlcN)1 (Ino(acyl)-P)1 (Man)3 (EtN)1 (P)1 => (GlcN)1 (Ino(acyl)-P)1 (Man)4 (EtN)1 (P)1. Dolichyl phosphate D-mannose + G00149 <=> Dolichyl phosphate + G00140 (R07129, EC 2.4.1.-). Catalysed by GPI mannosyltransferase 4: PIGZ (102947544).
(GlcN)1 (Ino(acyl)-P)1 (Man)4 (EtN)1 (P)1 + Phosphatidylethanolamine => (GlcN)1 (Ino(acyl)-P)1 (Man)4 (EtN)2 (P)2. Phosphatidylethanolamine + G00140 <=> 1,2-Diacyl-sn-glycerol + G00141 (R05923, EC 2.7.-.-). Catalysed by GPI ethanolamine phosphate transferase 2/3 subunit F: PIGF; GPI ethanolamine phosphate transferase 3 subunit O: PIGO.
(GlcN)1 (Ino(acyl)-P)1 (Man)4 (EtN)2 (P)2 + Phosphatidylethanolamine => (GlcN)1 (Ino(acyl)-P)1 (Man)4 (EtN)3 (P)3. Phosphatidylethanolamine + G00141 <=> 1,2-Diacyl-sn-glycerol + G00151 (R05924, EC 2.7.-.-). Catalysed by GPI ethanolamine phosphate transferase 2/3 subunit F: PIGF; ethanolamine phosphate transferase 2 subunit G: PIGG.
C22972 => Hexadecanoic acid + C22966. C22972 + H2O <=> C22966 + Hexadecanoic acid (R12687, EC 3.-.-.-). Catalysed by GPI inositol-deacylase: PGAP1.
C22966 => C22967. C22966 + H2O <=> C22967 + Unsaturated fatty acid (R13395, EC 3.1.1.-). Catalysed by post-GPI attachment to proteins factor 3: PGAP3.
(GlcN)1 (Man)3 (EtN)2 (P)2 (protein)1 (Ino-P)1 => (GalNAc)1 (GlcN)1 (Man)3 (EtN)2 (P)2 (protein)1 (Ino-P)1. UDP-N-acetyl-D-galactosamine + G13046 <=> UDP + G13350 (R13390). Catalysed by post-GPI attachment to proteins factor 4: PGAP4 (102940104), 119566592.
(GalNAc)1 (GlcN)1 (Man)3 (EtN)2 (P)2 (protein)1 (Ino-P)1 => (Gal)1 (GalNAc)1 (GlcN)1 (Man)3 (EtN)2 (P)2 (protein)1 (Ino-P)1. UDP-D-galactose + G13350 <=> UDP + G13351 (R13391, EC 2.4.1.62). Catalysed by ganglioside galactosyltransferase: B3GALT4 (114021730).

Other genes on the map
GPAA1 (102930310): GPI-anchor transamidase subunit GAA1 [K05289]
PIGK (102945421): GPI-anchor transamidase subunit K [K05290]
PIGS (102942155): GPI-anchor transamidase subunit S [K05291]
PIGT (102944595): GPI-anchor transamidase subunit T [K05292]
PIGU (102933027): GPI-anchor transamidase subunit U [K05293]

Modules complete in this genome
GPI-anchor remodeling (M00983)
